Acetyl-CoA biosynthesis in Halopseudomonas oceani

Class: Metabolic intermediate biosynthesis. Proteins placed by automatic annotation (unreviewed entries).

Sub-pathway: acetyl-CoA from acetate
Step 1 of 2: acetate kinase (EC 2.7.2.1). Genes: ackA (C1949_12930, A0A2P4ETG2)
  acetate + ATP = acetyl phosphate + ADP [RHEA:11352]
Step 2 of 2: phosphate acetyltransferase (EC 2.3.1.8). Genes: C1949_12935 (A0A2P4ETM0)
  acetyl-CoA + phosphate = acetyl phosphate + CoA [RHEA:19521]
